Glycerol degradation via glycerol kinase pathway in Chitinophaga skermanii

Class: Polyol metabolism. Proteins placed by automatic annotation (unreviewed entries).

Sub-pathway: sn-glycerol 3-phosphate from glycerol
Step 1 of 1: glycerol kinase (EC 2.7.1.30). Genes: glpK (LX64_04382, A0A327Q5X9), glpK (LX64_04279, A0A327Q7F0)
  glycerol + ATP = sn-glycerol 3-phosphate + ADP + H(+) [RHEA:21644]
